Glutathione metabolism in Stenotrophomonas rhizophila PCA13
Subsystem of AGORA2 Stenotrophomonas rhizophila PCA13, a genome-scale metabolic model of Stenotrophomonas rhizophila PCA13, version 2.01. It holds 7 reactions and 11 genes.

1. (5-Glutamyl)-peptide:amino-acid 5-glutamyltransferase (5GLUP5T1), EC 2.3.2.2
   L-3-Cyanoalanine + L-glutamate + H+ <-> gamma-Glutamyl-beta-cyanoalanine + H2O  (cytosol)
   Genes: g.245260.CDS.423 or g.245260.CDS.2546
   MetaNetX MNXR74185

2. (5-Glutamyl)-peptide:amino-acid 5-glutamyltransferase (5GLUP5T2), EC 2.3.2.2
   L-3-Cyanoalanine + L-glutamate + 2 H+ -> gamma-Glutamyl-3-aminopropiononitrile + CO2 + H2O  (cytosol)
   Genes: g.245260.CDS.2546 or g.245260.CDS.423
   MetaNetX MNXR79647

3. Alanyl Aminopeptidase (Cys-Gly) (AMPTASECG), EC 3.4.11.1, 3.4.11.2, 3.4.11.23, 3.4.13.-, 3.4.13.18
   L-cysteinylglycine + H2O -> L-cysteine + Glycine  (cytosol)
   Genes: (g.245260.CDS.2720 or g.245260.CDS.1688) or g.245260.CDS.3758 or g.245260.CDS.812 or g.245260.CDS.3193 or g.245260.CDS.3417 or g.245260.CDS.3193
   Rhea 28786; KEGG R00899; MetaNetX MNXR95828

4. Gamma-Glutamylcysteine Synthetase (GLUCYS), EC 6.3.2.2
   ATP + L-cysteine + L-glutamate -> ADP + gamma-L-Glutamyl-L-cysteine + H+ + phosphate  (cytosol)
   Genes: g.245260.CDS.326
   Rhea 13288; KEGG R00894; MetaNetX MNXR100074

5. Glutathione Synthetase (GTHS), EC 6.3.2.3
   ATP + gamma-L-Glutamyl-L-cysteine + Glycine -> ADP + Reduced glutathione + H+ + phosphate  (cytosol)
   Genes: g.245260.CDS.786
   Rhea 13560; KEGG R00497; MetaNetX MNXR100450

6. glutathione disulfide reductase (GTHRD), EC 1.8.1.7
   2 Reduced glutathione + NADP+ <-> Oxidized glutathione + H+ + NADPH  (cytosol)
   Genes: g.245260.CDS.1924
   MetaNetX MNXR2826

7. Gamma-glutamyltransferase (GGTA), EC 2.3.2.2
   L-cysteinylglycine + L-glutamate -> Reduced glutathione + H2O  (cytosol)
   Genes: g.245260.CDS.2546 or g.245260.CDS.423
   MetaNetX MNXR31648

Genes: g.245260.CDS.423, g.245260.CDS.2546, g.245260.CDS.2720, g.245260.CDS.1688, g.245260.CDS.3758, g.245260.CDS.812, g.245260.CDS.3193, g.245260.CDS.3417, g.245260.CDS.326, g.245260.CDS.1924, g.245260.CDS.786